FMN biosynthesis in Peptoniphilus duerdenii ATCC BAA-1640

Class: Cofactor biosynthesis. Proteins placed by automatic annotation (unreviewed entries).

Sub-pathway: FMN from riboflavin (ATP route)
Step 1 of 1: riboflavin kinase (EC 2.7.1.26); FAD synthase (EC 2.7.7.2). Genes: ribF (HMPREF9225_1244, E0NM55)
  riboflavin + ATP = FMN + ADP + H(+) [RHEA:14357]
  FMN + ATP + H(+) = FAD + diphosphate [RHEA:17237]
